Organism: Oryza punctata

Inferred computationally, by protein orthology, from the curated rice pathway; names of forms and residue numbers follow that pathway's proteins.

Steps (the source gives no order; links and order are inferred where one step's product is used by another):

1. DWARF3 (D3) [nucleoplasm]->D53/D3 complex [nucleoplasm]
Equation: OPUNC06G03410 + OPUNC12G00350 => D53/D3 complex
Compartment: nucleoplasm
Where:
  D53/D3 complex = complex of OPUNC06G03410, OPUNC12G00350
Follows, from another pathway: Expression of DWARF3
Followed by: step 2, step 4

2. Formation of D53 repressor complex
Equation: D53/D3 complex + TPL/TPR => D3/D53/TPR:TPL complex
Compartment: nucleoplasm
Where:
  TPL/TPR = any of OPUNC01G09580, OPUNC08G03660, OPUNC03G10570
  D3/D53/TPR:TPL complex = complex of TPL/TPR, D53/D3 complex

3. Strigolactone (SL) binds to its receptor D14
Equation: OPUNC03G07190 + strigolactone => Strigolactone D14 complex
Compartment: nucleoplasm
Where:
  Strigolactone D14 complex = complex of strigolactone, OPUNC03G07190
Followed by: step 4

4. Ubiquitination of D53 in response to SL availability.
Equation: Ubiquitination complex + OPUNC02G10040 + D53/D3 complex + Strigolactone D14 complex => D53/Ubiquitination complex
Compartment: nucleoplasm
Where:
  D53/Ubiquitination complex = complex of OPUNC06G03410, OPUNC12G00350, Ubiquitination complex, OPUNC02G10040
Followed by: step 5

5. proteosome mediated degradation of D53
Equation: D53/Ubiquitination complex => proteosome mediated degraded D53
Compartment: nucleoplasm

6. Transcription of IPA1
Outputs: OPUNC08G18140
Compartment: nucleoplasm
Negative regulators: OPUNC12G00350

Genes (sub-pathways included) (14): OPUNC01G09580, OPUNC01G15630, OPUNC01G20240, OPUNC01G27690, OPUNC02G08140, OPUNC02G10040, OPUNC03G07190, OPUNC03G10570, OPUNC04G18560, OPUNC06G03410, OPUNC08G03660, OPUNC08G18140, OPUNC11G14990, OPUNC12G00350

Name of the pathway: Strigolactone signaling
Plant Reactome R-OPU-5654828; GO: response to strigolactone (GO:1902347)

Parent pathway: Hormone signaling, transport, and metabolism; Shoot gravitropism: development, growth, and architecture of shoot in response to gravity
Child pathways:
- Strigolactone biosynthesis